Pyridoxal phosphate biosynthesis in Candidatus Arcticimaribacter forsetii

Genome GCF_910589745.1 (Bacteroidota); 4 of 8 orthologous groups present.

- dxs, Deoxyxylulose-5-phosphate synthase (COG1154; EC 2.2.1.7): NG655_RS00075 (WP_252157308.1, 592 aa)
  D-glyceraldehyde 3-phosphate + pyruvate + H(+) = 1-deoxy-D-xylulose 5-phosphate + CO2
- pdxA, 4-hydroxy-L-threonine phosphate dehydrogenase PdxA (COG1995; EC 1.1.1.262): NG655_RS01145 (WP_252157513.1, 338 aa)
  4-(phosphooxy)-L-threonine + NAD(+) = 3-amino-2-oxopropyl phosphate + CO2 + NADH
- pdxJ, Pyridoxine 5'-phosphate synthase PdxJ (COG0854; EC 2.6.99.2): NG655_RS02180 (WP_252157715.1, 237 aa)
  3-amino-2-oxopropyl phosphate + 1-deoxy-D-xylulose 5-phosphate = pyridoxine 5'-phosphate + phosphate + 2 H2O + H(+)
- pdxH, Pyridoxine/pyridoxamine 5'-phosphate oxidase (COG0259; EC 1.4.3.5): NG655_RS04685 (WP_252158184.1, 217 aa), NG655_RS06940 (WP_252158599.1, 179 aa)
  (1) pyridoxamine 5'-phosphate + O2 + H2O = pyridoxal 5'-phosphate + H2O2 + NH4(+). (2) pyridoxine 5'-phosphate + O2 = pyridoxal 5'-phosphate + H2O2
Not found in this genome: PdxB (COG1052), pdxK (COG2240), SNZ1 (COG0214), SNZ2 (COG0311)
